A KEGG organism pathway
Organism: Rhodopirellula baltica (Prokaryotes > Bacteria > Planctomycetota > Rhodopirellula)
Projected from a reference pathway through KEGG orthologs, so not all of it need apply to this organism.

[Interactions and regulation (reference wiring, genes placed by orthology)]
beta-Lactam antibiotics inhibits the complex of mexA/RB146 [acrA] + ibeB.
beta-Lactam antibiotics indirectly activates oppA group (oppA, oppB, oppC, oppD, oppF).
beta-Lactam antibiotics activates RB13215 [blaR1]/RB756 [blaR1].
RB13215 [blaR1]/RB756 [blaR1] inhibits blaI group (blaI, RB7198 [blaI], RB13217 [blaI], RB757 [blaI]).

[Genes]
oppA (RB12862): oligopeptide-binding protein OppA [K15580]
oppB (RB12861): oligopeptide transport system permease protein OppB [K15581]
oppC (RB12860): oligopeptide transport system permease protein OppC [K15582]
oppD (RB12859): oligopeptide transport ATP-binding protein OppD [K15583]
oppF (RB12858): oligopeptide transport ATP-binding protein OppF [K10823]
RB13215: hypothetical protein-putative transmembrane protein [K02172]
RB756: probable beta-lactamase regulatory protein [K02172]
RB7198: conserved hypothetical protein [K02171]
RB13217: probable beta-lactamase repressor [K02171]
blaI (RB4118): probable Penicillinase repressor [K02171]
RB757: similar to beta-lactamase repressor protein [K02171]
RB146: probable cation efflux system [K03585]
mexA (RB2386): multidrug resistance protein MexA [K03585]
ibeB (RB2381): probable outer membrane lipoprotein IbeB [K18139]

The pathway described above: beta-Lactam resistance - Rhodopirellula baltica
KEGG pathway rba01501
Class: Human Diseases > Drug resistance: antimicrobial
